Organism: Elaeis guineensis
Source: MapMan bin assignment (PLAZA 5.0)

Genes assigned to this bin (2):
- p5.00_sc00098_p0019
- p5.00_sc02106_p0001

MapMan bin: Protein translocation > endoplasmic reticulum > co-translational insertion system > SRP (signal recognition particle) complex > component SRP54
Identifier: 23.3.1.1.5
Parent bin: Protein translocation > endoplasmic reticulum > co-translational insertion system > SRP (signal recognition particle) complex
